Pentose phosphate pathway in Eubacterium eligens ATCC 27750

Genome GCF_000146185.1 (Clostridia); 5 of 8 orthologous groups present.

- Pgl, 6-phosphogluconolactonase (COG0363; EC 3.1.1.31): EUBELI_RS10755 (WP_012740362.1, 242 aa)
  6-phospho-D-glucono-1,5-lactone + H2O = 6-phospho-D-gluconate + H(+)
- Rpe, Ribulose-5-phosphate 3-epimerase (COG0036; EC 5.1.3.1): EUBELI_RS01245 (WP_012738532.1, 218 aa), EUBELI_RS03465 (WP_041688508.1, 219 aa)
  D-ribulose 5-phosphate = D-xylulose 5-phosphate
- RpiB, Ribose 5-phosphate isomerase B (COG0698; EC 5.3.1.6): EUBELI_RS05675 (WP_022097436.1, 212 aa), EUBELI_RS09325 (WP_012740160.1, 142 aa)
  aldehydo-D-ribose 5-phosphate = D-ribulose 5-phosphate
- TktA, Transketolase (COG0021; EC 2.2.1.1): EUBELI_RS09680 (WP_012740226.1, 662 aa)
  D-sedoheptulose 7-phosphate + D-glyceraldehyde 3-phosphate = aldehydo-D-ribose 5-phosphate + D-xylulose 5-phosphate
- TalB, Transaldolase (COG0176; EC 2.2.1.2): EUBELI_RS02980 (WP_041687987.1, 217 aa)
  D-sedoheptulose 7-phosphate + D-glyceraldehyde 3-phosphate = D-erythrose 4-phosphate + beta-D-fructose 6-phosphate
Not found in this genome: Zwf (COG0364), Gnd (COG0362), RpiA (COG0120)
